Thiamine diphosphate biosynthesis in Candidatus Nitrososphaera evergladensis SR1

Class: Cofactor biosynthesis. Proteins placed by automatic annotation (unreviewed entries).

Sub-pathway: thiamine diphosphate from thiamine phosphate
Step 1 of 1: thiamine-phosphate kinase (EC 2.7.4.16). Genes: thiL (NTE_02945, A0A075MTN6)
  thiamine phosphate + ATP = thiamine diphosphate + ADP [RHEA:15913]

Not placed at a step:
Member: sulfide-dependent adenosine diphosphate thiazole synthase (EC 2.4.2.59). Genes: thi4 (NTE_02257, A0A075MS19)
  hydrogen sulfide + glycine + NAD(+) = ADP-5-ethyl-4-methylthiazole-2-carboxylate + nicotinamide + 3 H2O + H(+) [RHEA:55704]
